Organism: Solidesulfovibrio aerotolerans. Proteins placed by automatic annotation (unreviewed entries).

Sub-pathway: L-serine from 3-phospho-D-glycerate
Step 3 of 3: phosphoserine phosphatase (EC 3.1.3.3). Genes: serB (GTA51_13220, A0A7C9MJQ0)
  O-phospho-D-serine + H2O = D-serine + phosphate [RHEA:24873]
  O-phospho-L-serine + H2O = L-serine + phosphate [RHEA:21208]

Pathway: L-serine biosynthesis (amino-acid biosynthesis) in Solidesulfovibrio aerotolerans.
